Organism: Penicillium flavigenum. Proteins placed by automatic annotation (unreviewed entries).

Member: 2-methoxy-6-polyprenyl-1,4-benzoquinol methylase (EC 2.1.1.201). Genes: COQ5 (PENFLA_c041G09701, A0A1V6SIY6)
  a 2-methoxy-6-(all-trans-polyprenyl)benzene-1,4-diol + S-adenosyl-L-methionine = a 5-methoxy-2-methyl-3-(all-trans-polyprenyl)benzene-1,4-diol + S-adenosyl-L-homocysteine + H(+) [RHEA:28286]
Member: 3-demethylubiquinol 3-O-methyltransferase (EC 2.1.1.64); polyprenyldihydroxybenzoate methyltransferase (EC 2.1.1.114). Genes: COQ3 (PENFLA_c013G05781, A0A1V6T7A3)
  a 3-demethylubiquinol + S-adenosyl-L-methionine = a ubiquinol + S-adenosyl-L-homocysteine + H(+) [RHEA:44380]
  a 3-demethylubiquinone + S-adenosyl-L-methionine = a ubiquinone + S-adenosyl-L-homocysteine [RHEA:81215]
  a 3,4-dihydroxy-5-(all-trans-polyprenyl)benzoate + S-adenosyl-L-methionine = a 4-hydroxy-3-methoxy-5-(all-trans-polyprenyl)benzoate + S-adenosyl-L-homocysteine + H(+) [RHEA:44452]
Member: 4-hydroxybenzoate polyprenyltransferase (EC 2.5.1.39). Genes: PENFLA_c021G02626 (A0A1V6SY07)
  an all-trans-polyprenyl diphosphate + 4-hydroxybenzoate = a 4-hydroxy-3-(all-trans-polyprenyl)benzoate + diphosphate [RHEA:44504]
Member: 3-demethoxyubiquinol 3-hydroxylase (EC 1.14.99.60). Genes: COQ7 (PENFLA_c020G03763, A0A1V6SXV0)
  a 5-methoxy-2-methyl-3-(all-trans-polyprenyl)benzene-1,4-diol + AH2 + O2 = a 3-demethylubiquinol + A + H2O [RHEA:50908]
Member: 4-hydroxy-3-methoxy-5-polyprenylbenzoate decarboxylase (EC 4.1.1.130). Genes: COQ4 (PENFLA_c026G10952, A0A1V6SSD7)
  a 4-hydroxy-3-methoxy-5-(all-trans-polyprenyl)benzoate + H(+) = a 2-methoxy-6-(all-trans-polyprenyl)phenol + CO2 [RHEA:81179]
Other members. Genes: PENFLA_c048G07454 (A0A1V6SHJ8)

Pathway: ubiquinone biosynthesis (cofactor biosynthesis) in Penicillium flavigenum.
